Organism: Deferribacter autotrophicus. Proteins placed by automatic annotation (unreviewed entries).

Sub-pathway: phenylpyruvate from prephenate
Step 1 of 1: prephenate dehydratase (EC 4.2.1.51); chorismate mutase (EC 5.4.99.5). Genes: pheA (FHQ18_08495, A0A5A8F206)
  prephenate + H(+) = 3-phenylpyruvate + CO2 + H2O [RHEA:21648]
  chorismate = prephenate [RHEA:13897]

Pathway: L-phenylalanine biosynthesis (amino-acid biosynthesis) in Deferribacter autotrophicus.
